Activation of NF-kappaB in B cells

Organism: Saccharomyces cerevisiae
Source: Reactome R-SCE-1169091

Inferred computationally, by protein orthology, from the curated human pathway; names of forms and residue numbers follow that pathway's proteins.

Part of: Downstream signaling events of B Cell Receptor (BCR)

References, PMID: 7957109, 16356855, 7479976, 9721103, 7628694, 18462924, 3129195, 11460167, 19066035, 7862124, 16301747, 10593898, 7575604, 8387275, 9914500, 17428801, 7831327, 1756723, 7479848, 7809113

Steps:

(1) Protein Kinase C beta (PKC-beta, PRKCB) is activated
Inputs: PRKCB (PKC1) [cytosol] + 3 Ca2+ [cytosol] + PS [plasma membrane] + DAG [plasma membrane]
Outputs: Activated PKC beta [plasma membrane]
Where:
  PS = 3-sn-phosphatidyl-L-serine
  DAG = 1,2-diacyl-sn-glycerol
  Activated PKC beta = complex of PS, DAG, PRKCB (PKC1), 3 Ca2+
References, PMID: 8387275, 8670417, 12118249, 12070292

Members (1): PKC1